# Amino acid metabolism > biosynthesis > glutamate family > histidine > histidinol dehydrogenase

Organism: Selaginella moellendorffii
Source: MapMan bin assignment (PLAZA 5.0)

Genes assigned to this bin (3):
- SMO137G0061
- SMO137G0105
- SMO170G0053

Identifier: 4.1.1.2.9
Parent bin: Amino acid metabolism > biosynthesis > glutamate family > histidine
